Urea cycle in Lactobacillus rhamnosus ERR1203919
Subsystem of AGORA2 Lactobacillus rhamnosus ERR1203919, a genome-scale metabolic model of Lactobacillus rhamnosus ERR1203919, version 2.01. It holds 6 reactions and 4 genes.
Reactions are grouped by the subsystem they have in other AGORA2 strains.

1. N-acetylglutamate synthase, EC 2.3.1.1
   Acetyl-CoA + L-glutamate => N-acetyl-L-glutamate(2-) + CoA + H+  (cytoplasm)
   Genes: ERR1203919.contigs.RAST.CDS.2926

2. Acetylornithine deacetylase, reversible, EC 3.5.1.14, 3.5.1.16
   N(2)-acetyl-L-ornithine + H2O <=> Acetate + Ornithine  (cytoplasm)
   Genes: ERR1203919.contigs.RAST.CDS.363 or ERR1203919.contigs.RAST.CDS.2101

3. Ornithine Decarboxylase, EC 4.1.1.17
   H+ + Ornithine => CO2 + Putrescine  (cytoplasm)
   Genes: ERR1203919.contigs.RAST.CDS.1481

4. Spermidine Synthase, EC 2.5.1.16
   S-Adenosylmethioninamine + Putrescine => 5-Methylthioadenosine + H+ + Spermidine  (cytoplasm)

5. Arginase, EC 3.5.3.1
   L-arginine + H2O => Ornithine + Urea  (cytoplasm)

6. L-Glutamate 5-Semialdehyde Dehydratase (Spontaneous)
   L-Glutamate 5-semialdehyde => 1-Pyrroline-5-carboxylate + H2O + H+  (cytoplasm)

Genes: ERR1203919.contigs.RAST.CDS.2926, ERR1203919.contigs.RAST.CDS.363, ERR1203919.contigs.RAST.CDS.2101, ERR1203919.contigs.RAST.CDS.1481